Isopentenyl diphosphate biosynthesis via DXP pathway in Oceanobacillus chungangensis

Class: Isoprenoid biosynthesis. Proteins placed by automatic annotation (unreviewed entries).

Sub-pathway: isopentenyl diphosphate from 1-deoxy-D-xylulose 5-phosphate
Step 3 of 6: 4-(cytidine 5'-diphospho)-2-C-methyl-D-erythritol kinase (EC 2.7.1.148). Genes: ispE (CWR45_14625, A0A3D8PNL9)
  4-CDP-2-C-methyl-D-erythritol + ATP = 4-CDP-2-C-methyl-D-erythritol 2-phosphate + ADP + H(+) [RHEA:18437]
